Lipopolysaccharide biosynthesis in Chryseobacterium angstadtii

Class: Bacterial outer membrane biogenesis. Proteins placed by automatic annotation (unreviewed entries).

Member: 3-deoxy-8-phosphooctulonate synthase (EC 2.5.1.55). Genes: ACM46_12730 (A0A0J7IF21)
  D-arabinose 5-phosphate + phosphoenolpyruvate + H2O = 3-deoxy-alpha-D-manno-2-octulosonate-8-phosphate + phosphate [RHEA:14053]
